A KEGG organism pathway
Organism: Micrococcus yunnanensis (Prokaryotes > Bacteria > Actinomycetota > Micrococcus)
Projected from a reference pathway through KEGG orthologs, so not all of it need apply to this organism.
Only part of this genome's gene assignments is listed here.

## Reaction sequence 1
Step 1: Pantothenate => D-4'-Phosphopantothenate. ATP + Pantothenate <=> ADP + D-4'-Phosphopantothenate (R03018, EC 2.7.1.33). Catalysed by type I pantothenate kinase: coaA (M8233_08020).
Step 2: D-4'-Phosphopantothenate => (R)-4'-Phosphopantothenoyl-L-cysteine. CTP + D-4'-Phosphopantothenate + L-Cysteine <=> CMP + Diphosphate + (R)-4'-Phosphopantothenoyl-L-cysteine (R04231, EC 6.3.2.5). Catalysed by phosphopantothenoylcysteine decarboxylase / phosphopantothenate---cysteine ligase: coaBC (M8233_05955).
Step 3: (R)-4'-Phosphopantothenoyl-L-cysteine => Pantetheine 4'-phosphate. (R)-4'-Phosphopantothenoyl-L-cysteine <=> Pantetheine 4'-phosphate + CO2 (R03269, EC 4.1.1.36). Catalysed by phosphopantothenoylcysteine decarboxylase / phosphopantothenate---cysteine ligase: coaBC.
Step 4: Pantetheine 4'-phosphate <=> Dephospho-CoA. ATP + Pantetheine 4'-phosphate <=> Diphosphate + Dephospho-CoA (R03035, EC 2.7.7.3). Catalysed by pantetheine-phosphate adenylyltransferase: coaD (M8233_04165).
Step 5: Dephospho-CoA => CoA. ATP + Dephospho-CoA <=> ADP + CoA (R00130, EC 2.7.1.24). Catalysed by dephospho-CoA kinase: coaE (M8233_05280).

## Reaction sequence 2 (genes listed for only part of it)
Step 1: L-Valine <=> 3-Methyl-2-oxobutanoic acid. L-Valine + 2-Oxoglutarate <=> 3-Methyl-2-oxobutanoic acid + L-Glutamate (R01214, EC 2.6.1.42). Catalysed by branched-chain amino acid aminotransferase: M8233_04035.
Step 2: 3-Methyl-2-oxobutanoic acid => 2-Dehydropantoate. 5,10-Methylenetetrahydrofolate + 3-Methyl-2-oxobutanoic acid + H2O <=> Tetrahydrofolate + 2-Dehydropantoate (R01226, EC 2.1.2.11). Catalysed by 3-methyl-2-oxobutanoate hydroxymethyltransferase: panB (M8233_06445).
Step 3: 2-Dehydropantoate <=> (R)-Pantoate. Reaction R02472.
Step 4: New starting compound: L-Aspartate => beta-Alanine. L-Aspartate <=> beta-Alanine + CO2 (R00489, EC 4.1.1.11). Catalysed by aspartate 1-decarboxylase: M8233_09740.
Step 5: (R)-Pantoate + beta-Alanine => Pantothenate. ATP + (R)-Pantoate + beta-Alanine <=> AMP + Diphosphate + Pantothenate (R02473, EC 6.3.2.1). Catalysed by pantoate--beta-alanine ligase: panC (M8233_00420).

## Further reactions
  3-Aminopropanal => beta-Alanine. 3-Aminopropanal + NAD+ + H2O <=> beta-Alanine + NADH + H+ (R00904, EC 1.2.1.3). Catalysed by aldehyde dehydrogenase (NAD+): M8233_00245.
  CoA + Apo-[acyl-carrier protein] => Acyl-carrier protein + Adenosine 3',5'-bisphosphate. CoA + Apo-[acyl-carrier protein] <=> Adenosine 3',5'-bisphosphate + Acyl-carrier protein (R01625, EC 2.7.8.7). Catalysed by holo-[acyl-carrier protein] synthase: M8233_07995.
  Pyruvate => (S)-2-Acetolactate. (S)-2-Acetolactate + CO2 <=> 2 Pyruvate (R00226, EC 2.2.1.6). Catalysed by acetolactate synthase I/II/III large subunit: M8233_01960, M8233_04000, M8233_10305; acetolactate synthase I/III small subunit: ilvN (M8233_04005).
  (S)-2-Acetolactate => (R)-2,3-Dihydroxy-3-methylbutanoate. (R)-2,3-Dihydroxy-3-methylbutanoate + NADP+ <=> (S)-2-Acetolactate + NADPH + H+ (R04439, EC 1.1.1.86). Catalysed by ketol-acid reductoisomerase: ilvC (M8233_04010).
  (R)-2,3-Dihydroxy-3-methylbutanoate => 3-Methyl-2-oxobutanoic acid. (R)-2,3-Dihydroxy-3-methylbutanoate <=> 3-Methyl-2-oxobutanoic acid + H2O (R04441, EC 4.2.1.9). Catalysed by dihydroxy-acid dehydratase: ilvD (M8233_03980).
  Pantetheine => Pantetheine 4'-phosphate. ATP + Pantetheine <=> ADP + Pantetheine 4'-phosphate (R02971, EC 2.7.1.33). Catalysed by type I pantothenate kinase: coaA.
  N-((R)-Pantothenoyl)-L-cysteine => (R)-4'-Phosphopantothenoyl-L-cysteine. ATP + N-((R)-Pantothenoyl)-L-cysteine <=> ADP + (R)-4'-Phosphopantothenoyl-L-cysteine (R04391, EC 2.7.1.33). Catalysed by type I pantothenate kinase: coaA.

This pathway is Pantothenate and CoA biosynthesis - Micrococcus yunnanensis.
KEGG pathway myu00770
Class: Metabolism > Metabolism of cofactors and vitamins

## Modules complete in this genome
  Valine/isoleucine biosynthesis, pyruvate => valine / 2-oxobutanoate => isoleucine (M00019)
  Coenzyme A biosynthesis, pantothenate => CoA (M00120)
